Gut microbiome atlas model msp_1389: Riboflavin metabolism
Organism: unclassified Anaeroplasmataceae (metagenomic species pangenome msp_1389)
3 reactions.
The model file names no subsystems; reactions are grouped by the subsystem or pathway that their identifiers have in BiGG, VMH, KEGG or MetaCyc, so a group may be only a fragment of its pathway.

- ATP + Riboflavin -> ADP + FMN in the cytosol. ATP:riboflavin 5'-phosphotransferase (EC 2.7.1.26), no gene assigned.
- ATP + FMN -> PPi + FAD in the cytosol. ATP:FMN adenylyltransferase (EC 2.7.7.2), no gene assigned.
- H2O + 5-Amino-6--5-phosphoribitylaminouracil -> Phosphate + H+ + 4--1-D-Ribitylamino-5-aminouracil in the cytosol. pyrimidine phosphatase (EC 3.1.3.-), no gene assigned.